A KEGG organism pathway
Organism: Gemmobacter fulvus (Prokaryotes > Bacteria > Alphaproteobacteria > Gemmobacter)
Genes are placed on KEGG's reference pathway by orthology. The organism may not use every step.

## Reaction sequence 1
1. Phosphoenolpyruvate + D-Erythrose 4-phosphate => 2-Dehydro-3-deoxy-D-arabino-heptonate 7-phosphate. Phosphoenolpyruvate + D-Erythrose 4-phosphate + H2O <=> 2-Dehydro-3-deoxy-D-arabino-heptonate 7-phosphate + Orthophosphate (R01826, EC 2.5.1.54). Catalysed by 3-deoxy-7-phosphoheptulonate synthase: KM031_00060.
2. 2-Dehydro-3-deoxy-D-arabino-heptonate 7-phosphate => 3-Dehydroquinate. 2-Dehydro-3-deoxy-D-arabino-heptonate 7-phosphate <=> 3-Dehydroquinate + Orthophosphate (R03083, EC 4.2.3.4). Catalysed by 3-dehydroquinate synthase: aroB (KM031_01000).
3. 3-Dehydroquinate <=> 3-Dehydroshikimate. 3-Dehydroquinate <=> 3-Dehydroshikimate + H2O (R03084, EC 4.2.1.10). Catalysed by 3-dehydroquinate dehydratase II: aroQ (KM031_14800).
4. 3-Dehydroshikimate <=> Shikimate. Shikimate + NADP+ <=> 3-Dehydroshikimate + NADPH + H+ (R02413, EC 1.1.1.25). Catalysed by shikimate dehydrogenase: KM031_09255.
5. Shikimate => Shikimate 3-phosphate. ATP + Shikimate <=> ADP + Shikimate 3-phosphate (R02412, EC 2.7.1.71). Catalysed by shikimate kinase: KM031_01005.
6. Shikimate 3-phosphate <=> 5-O-(1-Carboxyvinyl)-3-phosphoshikimate. Phosphoenolpyruvate + Shikimate 3-phosphate <=> Orthophosphate + 5-O-(1-Carboxyvinyl)-3-phosphoshikimate (R03460, EC 2.5.1.19). Catalysed by 3-phosphoshikimate 1-carboxyvinyltransferase: aroA (KM031_13580).
7. 5-O-(1-Carboxyvinyl)-3-phosphoshikimate => Chorismate. 5-O-(1-Carboxyvinyl)-3-phosphoshikimate <=> Chorismate + Orthophosphate (R01714, EC 4.2.3.5). Catalysed by chorismate synthase: aroC (KM031_10795).

## Reaction sequence 2
1. Chorismate => Anthranilate. Chorismate + Ammonia <=> Anthranilate + Pyruvate + H2O (R00985, EC 4.1.3.27). Catalysed by anthranilate synthase component I: KM031_04370; anthranilate synthase component II: KM031_14465. Alternatively: Chorismate + L-Glutamine <=> Anthranilate + Pyruvate + L-Glutamate (R00986, EC 4.1.3.27). Catalysed by anthranilate synthase component I: KM031_04370; anthranilate synthase component II: KM031_14465.
2. Anthranilate <=> N-(5-Phospho-D-ribosyl)anthranilate. N-(5-Phospho-D-ribosyl)anthranilate + Diphosphate <=> Anthranilate + 5-Phospho-alpha-D-ribose 1-diphosphate (R01073, EC 2.4.2.18). Catalysed by anthranilate phosphoribosyltransferase: trpD (KM031_14460).
3. N-(5-Phospho-D-ribosyl)anthranilate <=> 1-(2-Carboxyphenylamino)-1-deoxy-D-ribulose 5-phosphate (R03509, EC 5.3.1.24). Catalysed by phosphoribosylanthranilate isomerase: KM031_13605.
4. 1-(2-Carboxyphenylamino)-1-deoxy-D-ribulose 5-phosphate <=> Indoleglycerol phosphate. 1-(2-Carboxyphenylamino)-1-deoxy-D-ribulose 5-phosphate <=> Indoleglycerol phosphate + CO2 + H2O (R03508, EC 4.1.1.48). Catalysed by indole-3-glycerol phosphate synthase: trpC (KM031_14450).
5. Indoleglycerol phosphate <=> L-Tryptophan. L-Serine + Indoleglycerol phosphate <=> L-Tryptophan + D-Glyceraldehyde 3-phosphate + H2O (R02722, EC 4.2.1.20). Catalysed by tryptophan synthase alpha chain: trpA (KM031_13700); tryptophan synthase beta chain: trpB (KM031_13615).

## Reaction sequence 3
1. Chorismate <=> Prephenate (R01715, EC 5.4.99.5). Catalysed by chorismate mutase: KM031_06490.
2. Prephenate => Phenylpyruvate. Prephenate <=> Phenylpyruvate + H2O + CO2 (R01373, EC 4.2.1.51). Catalysed by prephenate dehydratase: KM031_12740.
3. Phenylpyruvate <=> L-Phenylalanine. L-Phenylalanine + 2-Oxoglutarate <=> Phenylpyruvate + L-Glutamate (R00694, EC 2.6.1.1, 2.6.1.57, 2.6.1.9). Catalysed by aspartate aminotransferase: KM031_15135, KM031_19645; histidinol-phosphate aminotransferase: KM031_14175, KM031_14370, hisC (KM031_19020); aromatic-amino-acid transaminase: KM031_11485.

## Reaction sequence 4
1. Chorismate <=> Prephenate. Reaction R01715 (KM031_06490), as in step 1 of reaction sequence 3.
2. Prephenate => L-Arogenate. Oxaloacetate + L-Arogenate <=> L-Aspartate + Prephenate (R01731, EC 2.6.1.57). Catalysed by aromatic-amino-acid transaminase: KM031_11485.
3. L-Arogenate => L-Tyrosine. L-Arogenate + NAD+ <=> L-Tyrosine + CO2 + NADH + H+ (R00732, EC 1.3.1.43). Catalysed by cyclohexadieny/prephenate dehydrogenase: KM031_14180.

## Reaction sequence 5
1. Chorismate <=> Prephenate. Reaction R01715 (KM031_06490), as in step 1 of reaction sequence 3.
2. Prephenate <=> 3-(4-Hydroxyphenyl)pyruvate. Prephenate + NAD+ <=> 3-(4-Hydroxyphenyl)pyruvate + CO2 + NADH + H+ (R01728, EC 1.3.1.12). Catalysed by cyclohexadieny/prephenate dehydrogenase: KM031_14180.
3. 3-(4-Hydroxyphenyl)pyruvate <=> L-Tyrosine. L-Tyrosine + 2-Oxoglutarate <=> 3-(4-Hydroxyphenyl)pyruvate + L-Glutamate (R00734, EC 2.6.1.1, 2.6.1.57, 2.6.1.9). Catalysed by aspartate aminotransferase: KM031_15135, KM031_19645; histidinol-phosphate aminotransferase: KM031_14175, KM031_14370, hisC; aromatic-amino-acid transaminase: KM031_11485.

## Further reactions
* L-Arogenate => L-Phenylalanine. L-Arogenate <=> L-Phenylalanine + H2O + CO2 (R00691, EC 4.2.1.51). Catalysed by prephenate dehydratase: KM031_12740.
* 3-Dehydroshikimate => 3,4-Dihydroxybenzoate. 3-Dehydroshikimate <=> 3,4-Dihydroxybenzoate + H2O (R01627, EC 4.2.1.118). Catalysed by 3-dehydroshikimate dehydratase: KM031_17345.
* Shikimate <=> 3-Dehydroshikimate. Shikimate + NAD+ <=> 3-Dehydroshikimate + NADH + H+ (R06847, EC 1.1.1.24). Catalysed by quinate/shikimate dehydrogenase (NAD+): KM031_17340.
* Indoleglycerol phosphate <=> Indole. Indoleglycerol phosphate <=> Indole + D-Glyceraldehyde 3-phosphate (R02340, EC 4.2.1.20). Catalysed by tryptophan synthase alpha chain: trpA; tryptophan synthase beta chain: trpB.
* Indole => L-Tryptophan. L-Serine + Indole <=> L-Tryptophan + H2O (R00674, EC 4.2.1.20). Catalysed by tryptophan synthase alpha chain: trpA; tryptophan synthase beta chain: trpB.
* L-Phenylalanine => L-Tyrosine. Tetrahydrobiopterin + L-Phenylalanine + Oxygen <=> Dihydrobiopterin + L-Tyrosine + H2O (R01795, EC 1.14.16.1). Catalysed by phenylalanine-4-hydroxylase: phhA (KM031_17725).
* Quinate <=> 3-Dehydroquinate. Quinate + NAD+ <=> 3-Dehydroquinate + NADH + H+ (R01872, EC 1.1.1.24). Catalysed by quinate/shikimate dehydrogenase (NAD+): KM031_17340.

This pathway is Phenylalanine, tyrosine and tryptophan biosynthesis - Gemmobacter fulvus.
KEGG pathway gfu00400
Class: Metabolism > Amino acid metabolism

## Modules complete in this genome
* Shikimate pathway, phosphoenolpyruvate + erythrose-4P => chorismate (M00022)
* Tryptophan biosynthesis, chorismate => tryptophan (M00023)
* Phenylalanine biosynthesis, chorismate => phenylpyruvate => phenylalanine (M00024)
* Tyrosine biosynthesis, chorismate => arogenate => tyrosine (M00040)
